DUMP biosynthesis in Sphaerochaeta halotolerans

Class: Pyrimidine metabolism. Proteins placed by automatic annotation (unreviewed entries).

Sub-pathway: dUMP from dCTP (dUTP route)
Step 2 of 2: dUTP diphosphatase (EC 3.6.1.23). Genes: dut (DYP60_08875, A0A372MFV5)
  dUTP + H2O = dUMP + diphosphate + H(+) [RHEA:10248]
